L-isoleucine biosynthesis in Photorhabdus asymbiotica subsp. asymbiotica ATCC 43949

Class: Amino-acid biosynthesis. Proteins placed by automatic annotation (unreviewed entries).

Sub-pathway: 2-oxobutanoate from L-threonine
Step 1 of 1: threonine ammonia-lyase (EC 4.3.1.19). Genes: ilvA (PAU_04161, C7BQL9)
  L-threonine = 2-oxobutanoate + NH4(+) [RHEA:22108]

Sub-pathway: L-isoleucine from 2-oxobutanoate
Step 1 of 4: acetolactate synthase (EC 2.2.1.6). Genes: ilvI (PAU_01101, C7BQ14), ilvH (PAU_01102, C7BQ15), ilvG (PAU_04165, C7BQM3)
  2 pyruvate + H(+) = (2S)-2-acetolactate + CO2 [RHEA:25249]
Step 2 of 4: ketol-acid reductoisomerase (NADP(+)) (EC 1.1.1.86); ketol-acid reductoisomerase [NAD(P)(+)] (EC 1.1.1.383). Genes: ilvC (PAU_04148, C7BQK6)
  (2R)-2,3-dihydroxy-3-methylbutanoate + NADP(+) = (2S)-2-acetolactate + NADPH + H(+) [RHEA:22068]
  (2R,3R)-2,3-dihydroxy-3-methylpentanoate + NADP(+) = (S)-2-ethyl-2-hydroxy-3-oxobutanoate + NADPH + H(+) [RHEA:13493]
Step 3 of 4: dihydroxy-acid dehydratase (EC 4.2.1.9). Genes: ilvD (PAU_04162, C7BQM0)
  (2R,3R)-2,3-dihydroxy-3-methylpentanoate = (S)-3-methyl-2-oxopentanoate + H2O [RHEA:27694]
  (2R)-2,3-dihydroxy-3-methylbutanoate = 3-methyl-2-oxobutanoate + H2O [RHEA:24809]
Step 4 of 4: branched-chain-amino-acid transaminase (EC 2.6.1.42). Genes: ilvE (PAU_04163, C7BQM1)
  L-leucine + 2-oxoglutarate = 4-methyl-2-oxopentanoate + L-glutamate [RHEA:18321]
  L-valine + 2-oxoglutarate = 3-methyl-2-oxobutanoate + L-glutamate [RHEA:24813]
  L-isoleucine + 2-oxoglutarate = (S)-3-methyl-2-oxopentanoate + L-glutamate [RHEA:24801]
